Pathway: Peptidoglycan biosynthesis - Bacillus aerius
KEGG pathway baei00550
Organism: Bacillus aerius (Prokaryotes > Bacteria > Bacilli > Bacillus)
The steps and any description are KEGG's general ones. This genome's genes are matched to them by orthology.
Class: Metabolism > Glycan biosynthesis and metabolism

Peptidoglycan is a macromolecule made of long aminosugar strands cross-linked by short peptides. It forms the cell wall in bacteria surrounding the cytoplasmic membrane. The glycan strands are typically comprised of repeating N-acetylglucosamine (GlcNAc) and N-acetylmuramic acid (MurNAc) disaccharides. Each MurNAc is linked to a peptide of three to five amino acid residues. Disaccharide subunits are first assembled on the cytoplasmic side of the bacterial membrane on a polyisoprenoid anchor (lipid I and II). Polymerization of disaccharide subunits by transglycosylases and cross-linking of glycan strands by transpeptidases occur on the other side of the membrane. Bacterial cell wall biosynthesis inhibitors form a major class of antibiotics.

Reactions:
* UDP-N-acetyl-alpha-D-glucosamine => UDP-N-acetyl-3-(1-carboxyvinyl)-D-glucosamine. Phosphoenolpyruvate + UDP-N-acetyl-alpha-D-glucosamine <=> UDP-N-acetyl-3-(1-carboxyvinyl)-D-glucosamine + Orthophosphate (R00660, EC 2.5.1.7). Catalysed by UDP-N-acetylglucosamine 1-carboxyvinyltransferase: RE735_02455, murA (RE735_02615).
* UDP-N-acetyl-3-(1-carboxyvinyl)-D-glucosamine => UDP-N-acetylmuramate. UDP-N-acetylmuramate + NAD+ <=> UDP-N-acetyl-3-(1-carboxyvinyl)-D-glucosamine + NADH + H+ (R03191, EC 1.3.1.98). Catalysed by UDP-N-acetylmuramate dehydrogenase: murB (RE735_12255).
* UDP-N-acetylmuramate => UDP-N-acetylmuramoyl-L-alanine. ATP + UDP-N-acetylmuramate + L-Alanine <=> ADP + Orthophosphate + UDP-N-acetylmuramoyl-L-alanine (R03193, EC 6.3.2.8). Catalysed by UDP-N-acetylmuramate--alanine ligase: murC (RE735_06250).
* UDP-N-acetylmuramoyl-L-alanine => UDP-N-acetylmuramoyl-L-alanyl-D-glutamate. ATP + UDP-N-acetylmuramoyl-L-alanine + D-Glutamate <=> ADP + Orthophosphate + UDP-N-acetylmuramoyl-L-alanyl-D-glutamate (R02783, EC 6.3.2.9). Catalysed by UDP-N-acetylmuramoylalanine--D-glutamate ligase: murD (RE735_12270).
* UDP-N-acetylmuramoyl-L-alanyl-gamma-D-glutamyl-L-lysine + D-Alanyl-D-alanine => UDPMurNAc(oyl-L-Ala-D-gamma-Glu-L-Lys-D-Ala-D-Ala). ATP + UDP-N-acetylmuramoyl-L-alanyl-gamma-D-glutamyl-L-lysine + D-Alanyl-D-alanine <=> ADP + Orthophosphate + UDPMurNAc(oyl-L-Ala-D-gamma-Glu-L-Lys-D-Ala-D-Ala) (R04573, EC 6.3.2.10). Catalysed by UDP-N-acetylmuramoyl-tripeptide--D-alanyl-D-alanine ligase: murF (RE735_16740).
* UDPMurNAc(oyl-L-Ala-D-gamma-Glu-L-Lys-D-Ala-D-Ala) + di-trans,poly-cis-Undecaprenyl phosphate => MurAc(oyl-L-Ala-D-gamma-Glu-L-Lys-D-Ala-D-Ala)-diphospho-undecaprenol. UDPMurNAc(oyl-L-Ala-D-gamma-Glu-L-Lys-D-Ala-D-Ala) + di-trans,poly-cis-Undecaprenyl phosphate <=> UMP + MurAc(oyl-L-Ala-D-gamma-Glu-L-Lys-D-Ala-D-Ala)-diphospho-undecaprenol (R05629, EC 2.7.8.13). Catalysed by phospho-N-acetylmuramoyl-pentapeptide-transferase: mraY (RE735_12275).
* MurAc(oyl-L-Ala-D-gamma-Glu-L-Lys-D-Ala-D-Ala)-diphospho-undecaprenol => Undecaprenyl-diphospho-N-acetylmuramoyl-(N-acetylglucosamine)-L-alanyl-gamma-D-glutamyl-L-lysyl-D-alanyl-D-alanine. MurAc(oyl-L-Ala-D-gamma-Glu-L-Lys-D-Ala-D-Ala)-diphospho-undecaprenol + UDP-N-acetyl-alpha-D-glucosamine <=> Undecaprenyl-diphospho-N-acetylmuramoyl-(N-acetylglucosamine)-L-alanyl-gamma-D-glutamyl-L-lysyl-D-alanyl-D-alanine + UDP (R05662, EC 2.4.1.227). Catalysed by UDP-N-acetylglucosamine--N-acetylmuramyl-(pentapeptide) pyrophosphoryl-undecaprenol N-acetylglucosamine transferase: murG (RE735_12260).
* UDP-N-acetylmuramoyl-L-alanyl-D-glutamate => UDP-N-acetylmuramoyl-L-alanyl-gamma-D-glutamyl-meso-2,6-diaminopimelate. ATP + UDP-N-acetylmuramoyl-L-alanyl-D-glutamate + meso-2,6-Diaminoheptanedioate <=> ADP + Orthophosphate + UDP-N-acetylmuramoyl-L-alanyl-gamma-D-glutamyl-meso-2,6-diaminopimelate (R02788, EC 6.3.2.13). Catalysed by UDP-N-acetylmuramoyl-L-alanyl-D-glutamate--2,6-diaminopimelate ligase: RE735_12280.
* UDP-N-acetylmuramoyl-L-alanyl-gamma-D-glutamyl-meso-2,6-diaminopimelate + D-Alanyl-D-alanine => UDP-N-acetylmuramoyl-L-alanyl-D-glutamyl-6-carboxy-L-lysyl-D-alanyl-D-alanine. ATP + UDP-N-acetylmuramoyl-L-alanyl-gamma-D-glutamyl-meso-2,6-diaminopimelate + D-Alanyl-D-alanine <=> ADP + Orthophosphate + UDP-N-acetylmuramoyl-L-alanyl-D-glutamyl-6-carboxy-L-lysyl-D-alanyl-D-alanine (R04617, EC 6.3.2.10). Catalysed by UDP-N-acetylmuramoyl-tripeptide--D-alanyl-D-alanine ligase: murF.
* UDP-N-acetylmuramoyl-L-alanyl-D-glutamyl-6-carboxy-L-lysyl-D-alanyl-D-alanine + di-trans,poly-cis-Undecaprenyl phosphate => Undecaprenyl-diphospho-N-acetylmuramoyl-L-alanyl-D-glutamyl-meso-2,6-diaminopimeloyl-D-alanyl-D-alanine. UDP-N-acetylmuramoyl-L-alanyl-D-glutamyl-6-carboxy-L-lysyl-D-alanyl-D-alanine + di-trans,poly-cis-Undecaprenyl phosphate <=> UMP + Undecaprenyl-diphospho-N-acetylmuramoyl-L-alanyl-D-glutamyl-meso-2,6-diaminopimeloyl-D-alanyl-D-alanine (R05630, EC 2.7.8.13). Catalysed by phospho-N-acetylmuramoyl-pentapeptide-transferase: mraY.
* Undecaprenyl-diphospho-N-acetylmuramoyl-L-alanyl-D-glutamyl-meso-2,6-diaminopimeloyl-D-alanyl-D-alanine => Undecaprenyl-diphospho-N-acetylmuramoyl-(N-acetylglucosamine)-L-alanyl-D-glutamyl-meso-2,6-diaminopimeloyl-D-alanyl-D-alanine. Undecaprenyl-diphospho-N-acetylmuramoyl-L-alanyl-D-glutamyl-meso-2,6-diaminopimeloyl-D-alanyl-D-alanine + UDP-N-acetyl-alpha-D-glucosamine <=> Undecaprenyl-diphospho-N-acetylmuramoyl-(N-acetylglucosamine)-L-alanyl-D-glutamyl-meso-2,6-diaminopimeloyl-D-alanyl-D-alanine + UDP (R05032, EC 2.4.1.227). Catalysed by UDP-N-acetylglucosamine--N-acetylmuramyl-(pentapeptide) pyrophosphoryl-undecaprenol N-acetylglucosamine transferase: murG.
* UDP-N-acetyl-3-(1-carboxyvinyl)-D-glucosamine => UDP-N-acetylmuramate. UDP-N-acetylmuramate + NADP+ <=> UDP-N-acetyl-3-(1-carboxyvinyl)-D-glucosamine + NADPH + H+ (R03192, EC 1.3.1.98). Catalysed by UDP-N-acetylmuramate dehydrogenase: murB.
* D-Alanine <=> D-Alanyl-D-alanine. ATP + 2 D-Alanine <=> ADP + Orthophosphate + D-Alanyl-D-alanine (R01150, EC 6.3.2.4). Catalysed by D-alanine-D-alanine ligase: RE735_16745.
* di-trans,poly-cis-Undecaprenol => di-trans,poly-cis-Undecaprenyl phosphate. ATP + di-trans,poly-cis-Undecaprenol <=> ADP + di-trans,poly-cis-Undecaprenyl phosphate (R05626, EC 2.7.1.66). Catalysed by undecaprenol kinase: RE735_08380.
* trans,trans-Farnesyl diphosphate => di-trans,poly-cis-Undecaprenyl diphosphate. trans,trans-Farnesyl diphosphate + 8 Isopentenyl diphosphate <=> di-trans,poly-cis-Undecaprenyl diphosphate + 8 Diphosphate (R06447, EC 2.5.1.31). Catalysed by undecaprenyl diphosphate synthase: RE735_11575.
* di-trans,poly-cis-Undecaprenyl diphosphate => di-trans,poly-cis-Undecaprenyl phosphate. di-trans,poly-cis-Undecaprenyl diphosphate + H2O <=> di-trans,poly-cis-Undecaprenyl phosphate + Orthophosphate (R05627, EC 3.6.1.27). Catalysed by undecaprenyl-diphosphatase: RE735_04960; undecaprenyl-diphosphatase: RE735_02715.

Other genes on the map:
* RE735_09895: PBP1A family penicillin-binding protein [K05366; EC 2.4.99.28, 3.4.16.4]
* RE735_14450: transglycosylase domain-containing protein [K12555; EC 2.4.99.28, 3.4.16.4]
* RE735_04795: transglycosylase domain-containing protein [K18770; EC 2.4.99.28, 3.4.16.4]
* RE735_02345: transglycosylase domain-containing protein [K21464; EC 2.4.99.28, 3.4.16.4]
* spoVE (RE735_12265): stage V sporulation protein E [K03588; EC 2.4.99.28]
* ftsW (RE735_12455): putative lipid II flippase FtsW [K03588; EC 2.4.99.28]
* RE735_01985: FtsW/RodA/SpoVE family cell cycle protein [K05837; EC 2.4.99.28]
* RE735_12290: penicillin-binding protein [K08724]
* RE735_12285: stage V sporulation protein D [K08384]
* RE735_08550: penicillin-binding protein 2 [K21465]
* RE735_12930: penicillin-binding protein 2 [K21466]
* RE735_00480: D-alanyl-D-alanine carboxypeptidase family protein [K07258; EC 3.4.16.4]
* RE735_09325: D-alanyl-D-alanine carboxypeptidase family protein [K07258; EC 3.4.16.4]
* RE735_09460: D-alanyl-D-alanine carboxypeptidase family protein [K07258; EC 3.4.16.4]
* dacB (RE735_10625): D-alanyl-D-alanine carboxypeptidase/D-alanyl-D-alanine-endopeptidase [K07259; EC 3.4.16.4, 3.4.21.-]
* RE735_10295: M15 family metallopeptidase [K07260; EC 3.4.17.14]
